Pathway: Starch and sucrose metabolism - Amycolatopsis methanolica
KEGG pathway amq00500
Organism: Amycolatopsis methanolica (Prokaryotes > Bacteria > Actinomycetota > Amycolatopsis)
Genes are placed on KEGG's reference pathway by orthology. The organism may not use every step.
Class: Metabolism > Carbohydrate metabolism

[Glycogen biosynthesis, glucose-1P => glycogen/starch (module M00854, complete in this genome)]
(1) D-Glucose 1-phosphate => UDP-glucose. UTP + D-Glucose 1-phosphate <=> Diphosphate + UDP-glucose (R00289, EC 2.7.7.9). Catalysed by UTP--glucose-1-phosphate uridylyltransferase: galU (AMETH_6053).
(2) UDP-glucose => Amylose. UDP-glucose + Amylose <=> UDP + Amylose (R00292, EC 2.4.1.11). Catalysed by glycogen synthase: AMETH_1453.
(3) From the substrate of step 1: D-Glucose 1-phosphate => ADP-glucose. Reaction R00948. No gene is listed for this step.
(4) ADP-glucose => Amylose. Reaction R02421. No gene is listed for this step.
(5) Amylose <=> Starch (R02110, EC 2.4.1.18). Catalysed by 1,4-alpha-glucan branching enzyme: glgB (AMETH_2756); 1,4-alpha-glucan branching enzyme: AMETH_1454.

[Trehalose biosynthesis, D-glucose-1P => trehalose (module M00565, partly present)]
(1) D-Glucose 1-phosphate => ADP-glucose. Reaction R00948. No gene is listed for this step.
(2) ADP-glucose => Amylose. Reaction R02421. No gene is listed for this step.
(3) Amylose => Starch. Reaction R02110 (glgB, AMETH_1454), as in step 5 of module M00854.
(4) Starch => Maltodextrin. Starch + n H2O <=> (n+1) Maltodextrin (R11261, EC 3.2.1.68). Catalysed by isoamylase: glgX (AMETH_2763), glgX (AMETH_2760).
(5) Maltodextrin <=> 1-alpha-D-[(1->4)-alpha-D-Glucosyl](n-1)-alpha-D-glucopyranoside (R01824, EC 5.4.99.15). Catalysed by (1->4)-alpha-D-glucan 1-alpha-D-glucosylmutase: treY (AMETH_2762).
(6) 1-alpha-D-[(1->4)-alpha-D-Glucosyl](n-1)-alpha-D-glucopyranoside => alpha,alpha-Trehalose. 1-alpha-D-[(1->4)-alpha-D-Glucosyl](n-1)-alpha-D-glucopyranoside + H2O <=> alpha,alpha-Trehalose + Maltodextrin (R11256, EC 3.2.1.141). Catalysed by maltooligosyltrehalose trehalohydrolase: AMETH_2761.

[Further reactions]
- Starch => D-Glucose 1-phosphate. Starch + Orthophosphate <=> Amylose + D-Glucose 1-phosphate (R02111, EC 2.4.1.1). Catalysed by glycogen phosphorylase: glgP (AMETH_5531); 4-alpha-glucanotransferase: malQ (AMETH_2764).
- D-Glucose 1-phosphate => CDP-glucose. CTP + D-Glucose 1-phosphate <=> Diphosphate + CDP-glucose (R00956, EC 2.7.7.33). Catalysed by glucose-1-phosphate cytidylyltransferase: rfbF (AMETH_0507), rfbF (AMETH_2844).
- D-Glucose => D-Glucose 6-phosphate. ATP + D-Glucose <=> ADP + D-Glucose 6-phosphate (R00299, EC 2.7.1.2). Catalysed by glucokinase: nagC4 (AMETH_6119), glk (AMETH_4940), nagC4 (AMETH_6128).
- alpha,alpha-Trehalose => D-Glucose + beta-D-Glucose 1-phosphate. alpha,alpha-Trehalose + Orthophosphate <=> D-Glucose + beta-D-Glucose 1-phosphate (R02727, EC 2.4.1.64). Catalysed by alpha,alpha-trehalose phosphorylase: AMETH_2559.
- D-Glucose 6-phosphate <=> D-Fructose 6-phosphate (R00771, EC 5.3.1.9). Catalysed by glucose-6-phosphate isomerase: pgi (AMETH_4094).
- UDP-glucose + D-Glucose 6-phosphate => alpha,alpha'-Trehalose 6-phosphate. UDP-glucose + alpha-D-Glucose 6-phosphate <=> UDP + alpha,alpha'-Trehalose 6-phosphate (R02737, EC 2.4.1.15). Catalysed by trehalose 6-phosphate synthase: otsA (AMETH_6507).
- alpha,alpha-Trehalose => alpha,alpha'-Trehalose 6-phosphate. alpha,alpha-Trehalose + Protein N(pi)-phospho-L-histidine <=> alpha,alpha'-Trehalose 6-phosphate + Protein histidine (R02780, EC 2.7.1.201). Catalysed by sugar PTS system EIIA component: nagE (AMETH_4166).
- alpha-Maltose 1-phosphate => Amylose. alpha-Maltose 1-phosphate + Amylose(n) <=> Orthophosphate + Amylose(n+2) (R09994, EC 2.4.99.16). Catalysed by starch synthase (maltosyl-transferring): AMETH_2759.
- Cellobiose => D-Glucose. Cellobiose + H2O <=> 2 D-Glucose (R00306, EC 3.2.1.21). Catalysed by beta-glucosidase: bglX (AMETH_2236), celD (AMETH_3402); beta-glucosidase: bglB (AMETH_0100), bglA (AMETH_0319).
- Cellodextrin => Cellobiose + D-Glucose. Cellodextrin + (n-2) H2O <=> (n-2) D-Glucose + Cellobiose (R02887, EC 3.2.1.21). Catalysed by beta-glucosidase: bglX, celD; beta-glucosidase: bglB, bglA.
- Starch <=> Dextrin + Maltose (R02112, EC 3.2.1.1, 3.2.1.133). Catalysed by cyclomaltodextrinase / maltogenic alpha-amylase / neopullulanase: AMETH_2765; maltose alpha-D-glucosyltransferase / alpha-amylase: malZ (AMETH_2758).
- Maltose => D-Glucose. Maltose + H2O <=> 2 D-Glucose (R00028, EC 3.2.1.20). Catalysed by alpha-glucosidase: aglA (AMETH_5636).
- Maltose <=> alpha,alpha-Trehalose (R01557, EC 5.4.99.16). Catalysed by maltose alpha-D-glucosyltransferase / alpha-amylase: malZ.
- Maltose => Maltose 6'-phosphate. Protein N(pi)-phospho-L-histidine + Maltose <=> Protein histidine + Maltose 6'-phosphate (R04111, EC 2.7.1.208). Catalysed by sugar PTS system EIIA component: nagE.
- Maltose => D-Glucose + Amylose. Amylose + n D-Glucose <=> n Maltose (R05196, EC 2.4.1.25). Catalysed by 4-alpha-glucanotransferase: malQ.
- Maltose => alpha-Maltose 1-phosphate. ATP + Maltose <=> ADP + alpha-Maltose 1-phosphate (R09945, EC 2.7.1.175). Catalysed by maltokinase: AMETH_2757.
- Cyclomaltodextrin => Maltodextrin. Cyclomaltodextrin + H2O <=> Maltodextrin (R03122, EC 3.2.1.54). Catalysed by cyclomaltodextrinase / maltogenic alpha-amylase / neopullulanase: AMETH_2765.
- Maltodextrin => Maltose. Maltodextrin + H2O <=> Maltose (R11262, EC 3.2.1.1, 3.2.1.133). Catalysed by cyclomaltodextrinase / maltogenic alpha-amylase / neopullulanase: AMETH_2765; maltose alpha-D-glucosyltransferase / alpha-amylase: malZ.
- Sucrose => D-Glucose + D-Fructose. Sucrose + H2O <=> D-Fructose + D-Glucose (R00801, EC 3.2.1.20). Catalysed by alpha-glucosidase: aglA.
- D-Fructose => D-Fructose 6-phosphate. ATP + D-Fructose <=> ADP + D-Fructose 6-phosphate (R00760, EC 2.7.1.4). Catalysed by fructokinase: scrK (AMETH_6209).
- beta-D-Glucoside => D-Glucose. beta-D-Glucoside + H2O <=> D-Glucose + ROH (R03527, EC 3.2.1.21). Catalysed by beta-glucosidase: bglX, celD; beta-glucosidase: bglB, bglA.

[Compounds on the reference map, across all species]
UDP-glucose; D-Glucose; D-Fructose 6-phosphate; Sucrose; D-Glucose 6-phosphate; D-Fructose; D-Glucose 1-phosphate; Cellobiose; Maltose; Isomaltose; Starch; Dextran; GDP-glucose; ADP-glucose; CDP-glucose; beta-D-Glucose 1-phosphate; alpha,alpha'-Trehalose 6-phosphate; Amylose; Dextrin; Cellulose; beta-D-Glucoside; 1,3-beta-D-Glucan; Cyclomaltodextrin; alpha,alpha-Trehalose; alpha-D-Glucose 1,6-bisphosphate; Levanbiose; Cellodextrin; Maltodextrin; Sucrose 6'-phosphate; Maltose 6'-phosphate; (2,1-beta-D-Fructosyl)n; 6-Phospho-beta-D-glucosyl-(1,4)-D-glucose; 3-Ketosucrose; Levan; 1-alpha-D-[(1->4)-alpha-D-Glucosyl](n-1)-alpha-D-glucopyranoside; Sucrose 6-phosphate; alpha-Maltose 1-phosphate

[Modules complete in this genome]
- Glycogen biosynthesis, glucose-1P => glycogen/starch (M00854)

[Related pathways]
- Glycolysis / Gluconeogenesis; Mycolic acid biosynthesis; Amino sugar and nucleotide sugar metabolism
